Organism: Kocuria palustris PEL. Proteins placed by automatic annotation (unreviewed entries).

Sub-pathway: L-isoleucine from 2-oxobutanoate
Step 1 of 4: acetolactate synthase (EC 2.2.1.6). Genes: C884_00751 (M2XT27), C884_00752 (M2YBI5)
  2 pyruvate + H(+) = (2S)-2-acetolactate + CO2 [RHEA:25249]
Step 2 of 4: ketol-acid reductoisomerase (NADP(+)) (EC 1.1.1.86); ketol-acid reductoisomerase [NAD(P)(+)] (EC 1.1.1.383). Genes: ilvC (C884_00750, M2WBY9)
  (2R)-2,3-dihydroxy-3-methylbutanoate + NADP(+) = (2S)-2-acetolactate + NADPH + H(+) [RHEA:22068]
  (2R,3R)-2,3-dihydroxy-3-methylpentanoate + NADP(+) = (S)-2-ethyl-2-hydroxy-3-oxobutanoate + NADPH + H(+) [RHEA:13493]
Step 3 of 4: dihydroxy-acid dehydratase (EC 4.2.1.9). Genes: ilvD (C884_01969, M2XEC8)
  (2R,3R)-2,3-dihydroxy-3-methylpentanoate = (S)-3-methyl-2-oxopentanoate + H2O [RHEA:27694]
  (2R)-2,3-dihydroxy-3-methylbutanoate = 3-methyl-2-oxobutanoate + H2O [RHEA:24809]
Step 4 of 4: branched-chain-amino-acid transaminase (EC 2.6.1.42). Genes: C884_00746 (M2XT23)
  L-leucine + 2-oxoglutarate = 4-methyl-2-oxopentanoate + L-glutamate [RHEA:18321]
  L-valine + 2-oxoglutarate = 3-methyl-2-oxobutanoate + L-glutamate [RHEA:24813]
  L-isoleucine + 2-oxoglutarate = (S)-3-methyl-2-oxopentanoate + L-glutamate [RHEA:24801]

Pathway: L-isoleucine biosynthesis (amino-acid biosynthesis) in Kocuria palustris PEL.
